Organism: Bradyrhizobium sacchari. Proteins placed by automatic annotation (unreviewed entries).

Sub-pathway: cob(II)yrinate a,c-diamide from precorrin-2 (aerobic route)
Step 9 of 10: hydrogenobyrinic acid a,c-diamide synthase (glutamine-hydrolyzing) (EC 6.3.5.9). Genes: cobB (FBZ95_10786, A0A560JJ80)
  hydrogenobyrinate + 2 L-glutamine + 2 ATP + 2 H2O = hydrogenobyrinate a,c-diamide + 2 L-glutamate + 2 ADP + 2 phosphate + 2 H(+) [RHEA:12544]

Sub-pathway: adenosylcobalamin from cob(II)yrinate a,c-diamide
Step 2 of 7: corrinoid adenosyltransferase (EC 2.5.1.17). Genes: FBZ95_104783 (A0A560JZT7)
  2 cob(II)yrinate a,c diamide + reduced [electron-transfer flavoprotein] + 2 ATP = 2 adenosylcob(III)yrinate a,c-diamide + 2 triphosphate + oxidized [electron-transfer flavoprotein] + 3 H(+) [RHEA:11528]
  2 cob(II)alamin + reduced [electron-transfer flavoprotein] + 2 ATP = 2 adenosylcob(III)alamin + 2 triphosphate + oxidized [electron-transfer flavoprotein] + 3 H(+) [RHEA:28671]
Step 2 of 7: corrinoid adenosyltransferase (EC 2.5.1.17). Genes: FBZ95_10799 (A0A560JJH3)
  2 cob(II)alamin + reduced [electron-transfer flavoprotein] + 2 ATP = 2 adenosylcob(III)alamin + 2 triphosphate + oxidized [electron-transfer flavoprotein] + 3 H(+) [RHEA:28671]
  2 cob(II)yrinate a,c diamide + reduced [electron-transfer flavoprotein] + 2 ATP = 2 adenosylcob(III)yrinate a,c-diamide + 2 triphosphate + oxidized [electron-transfer flavoprotein] + 3 H(+) [RHEA:11528]
Step 5 of 7: adenosylcobinamide-phosphate guanylyltransferase (EC 2.7.7.62); adenosylcobinamide kinase (EC 2.7.1.156). Genes: FBZ95_107103 (A0A560JIU4)
  adenosylcob(III)inamide phosphate + GTP + H(+) = adenosylcob(III)inamide-GDP + diphosphate [RHEA:22712]
  adenosylcob(III)inamide + GTP = adenosylcob(III)inamide phosphate + GDP + H(+) [RHEA:15765]
  adenosylcob(III)inamide + ATP = adenosylcob(III)inamide phosphate + ADP + H(+) [RHEA:15769]
Step 7 of 7: adenosylcobinamide-GDP ribazoletransferase (EC 2.7.8.26). Genes: cobS (FBZ95_107104, A0A560JJ07)
  alpha-ribazole + adenosylcob(III)inamide-GDP = adenosylcob(III)alamin + GMP + H(+) [RHEA:16049]
  alpha-ribazole 5'-phosphate + adenosylcob(III)inamide-GDP = adenosylcob(III)alamin 5'-phosphate + GMP + H(+) [RHEA:23560]

Not placed at a step:
Member: threonine-phosphate decarboxylase (EC 4.1.1.81). Genes: FBZ95_107101 (A0A560JKP9)
  O-phospho-L-threonine + H(+) = (R)-1-aminopropan-2-yl phosphate + CO2 [RHEA:11492]
Other members. Genes: FBZ95_10790 (A0A560ICQ7), FBZ95_10792 (A0A560JIT1), FBZ95_10789 (A0A560JIT7), cobQ (FBZ95_107100, A0A560JIU8), FBZ95_10793 (A0A560JIZ9), FBZ95_10787 (A0A560JJC3), FBZ95_10791 (A0A560JS10), cobD (FBZ95_107102, A0A560JS17)

Pathway: adenosylcobalamin biosynthesis (cofactor biosynthesis) in Bradyrhizobium sacchari.
